MapMan bin: Amino acid metabolism > amino acid degradation > branched-chain amino acids > leucine > methylcrotonoyl-CoA carboxylase heterodimer > subunit beta
Species: Glycine max
Database: MapMan bin assignment (MapMan store resource 533)
Identifier: 4.6.7.5.1.2
Parent bin: Amino acid metabolism > amino acid degradation > branched-chain amino acids > leucine > methylcrotonoyl-CoA carboxylase heterodimer

Genes assigned to this bin (2):
- LOC100777651 (methylcrotonoyl-CoA carboxylase beta chain, mitochondrial)
- LOC100791763 (methylcrotonoyl-CoA carboxylase beta chain, mitochondrial)
